Organism: Lentzea flaviverrucosa. Proteins placed by automatic annotation (unreviewed entries).

Sub-pathway: L-threonine from L-aspartate
Step 1 of 5: aspartate kinase (EC 2.7.2.4). Genes: SAMN05216195_11380 (A0A1H9X135)
  L-aspartate + ATP = 4-phospho-L-aspartate + ADP [RHEA:23776]
Step 2 of 5: aspartate-semialdehyde dehydrogenase (EC 1.2.1.11). Genes: asd (SAMN05216195_11381, A0A1H9X143)
  L-aspartate 4-semialdehyde + phosphate + NADP(+) = 4-phospho-L-aspartate + NADPH + H(+) [RHEA:24284]
Step 3 of 5: homoserine dehydrogenase (EC 1.1.1.3). Genes: SAMN05216195_106334 (A0A1H9RQG2)
  L-homoserine + NAD(+) = L-aspartate 4-semialdehyde + NADH + H(+) [RHEA:15757]
  L-homoserine + NADP(+) = L-aspartate 4-semialdehyde + NADPH + H(+) [RHEA:15761]
Step 4 of 5: homoserine kinase (EC 2.7.1.39). Genes: thrB (SAMN05216195_106332, A0A1H9RPA4)
  L-homoserine + ATP = O-phospho-L-homoserine + ADP + H(+) [RHEA:13985]
Step 5 of 5: threonine synthase (EC 4.2.3.1). Genes: SAMN05216195_106333 (A0A1H9RNK8)
  O-phospho-L-homoserine + H2O = L-threonine + phosphate [RHEA:10840]

Pathway: L-threonine biosynthesis (amino-acid biosynthesis) in Lentzea flaviverrucosa.
